RNA biosynthesis > RNA polymerase II-dependent transcription > transcription co-activation > TFIId complex > component TAF8
Secale cereale, MapMan bin assignment (PLAZA 5.0)

Identifier: 15.3.4.2.6
Parent bin: RNA biosynthesis > RNA polymerase II-dependent transcription > transcription co-activation > TFIId complex

Genes assigned to this bin (2):
- GWHGASIY022533
- GWHGASIY024781
